Exopolysaccharide biosynthesis - Sphingobacterium oryzagri
KEGG pathway sop00543
Organism: Sphingobacterium oryzagri (Prokaryotes > Bacteria > Bacteroidota > Sphingobacterium)
Genes are placed on KEGG's reference pathway by orthology. The organism may not use every step.
Only part of this genome's gene assignments is listed here.
Class: Metabolism > Glycan biosynthesis and metabolism

Genes:
- PQ465_01145: WcaF family extracellular polysaccharide biosynthesis acetyltransferase [K03818; EC 2.3.1.-]
